Protein modification > cysteine disulfide formation > apoplast
Zostera marina, MapMan bin assignment (PLAZA 5.0)

Identifier: 18.12.4
Parent bin: Protein modification > cysteine disulfide formation
Child terms with annotated genes: Protein modification > cysteine disulfide formation > apoplast > atypical quiescin sulfhydryl oxidase (QSOX) (2)

Protein modification > cysteine disulfide formation > apoplast > atypical quiescin sulfhydryl oxidase (QSOX) (2):
Zosma05g32240, Zosma06g00600
